L-threonine degradation via propanoate pathway in Geosporobacter ferrireducens

Class: Amino-acid degradation. Proteins placed by automatic annotation (unreviewed entries).

Sub-pathway: propanoate from L-threonine
Step 1 of 4: threonine ammonia-lyase (EC 4.3.1.19). Genes: Gferi_15000 (A0A1D8GQB8)
  L-threonine = 2-oxobutanoate + NH4(+) [RHEA:22108]
